Heme O biosynthesis in Galactobacter valiniphilus

Class: Porphyrin-containing compound metabolism. Proteins placed by automatic annotation (unreviewed entries).

Sub-pathway: heme O from protoheme
Step 1 of 1: heme o synthase (EC 2.5.1.141). Genes: ctaB (DWB68_08650, A0A399J9D5)
  heme b + (2E,6E)-farnesyl diphosphate + H2O = Fe(II)-heme o + diphosphate [RHEA:28070]
